Glycerophospholipid metabolism in Brevibacterium ravenspurgense

Class: Membrane lipid metabolism. Proteins placed by automatic annotation (unreviewed entries).

Member: glycerol-3-phosphate dehydrogenase [NAD(P)(+)] (EC 1.1.1.94); glycerol-3-phosphate dehydrogenase (NAD(+)) (EC 1.1.1.8). Genes: gpsA (Bravens_00144, A0A150HC35)
  sn-glycerol 3-phosphate + NAD(+) = dihydroxyacetone phosphate + NADH + H(+) [RHEA:11092]
  sn-glycerol 3-phosphate + NADP(+) = dihydroxyacetone phosphate + NADPH + H(+) [RHEA:11096]
